L-valine degradation in Marihabitans asiaticum

Class: Amino-acid degradation. Proteins placed by automatic annotation (unreviewed entries).

Member: 3-hydroxyisobutyrate dehydrogenase (EC 1.1.1.31). Genes: FB557_1375 (A0A560WDY8)
  3-hydroxy-2-methylpropanoate + NAD(+) = 2-methyl-3-oxopropanoate + NADH + H(+) [RHEA:17681]
